Membrane Lipid Metabolism in Anaerolinea thermolimosa IMO 1
Subsystem of EMBL GEMs Anaerolinea thermolimosa IMO 1, a genome-scale metabolic model of Anaerolinea thermolimosa IMO 1. It holds 18 reactions and 4 genes.
The model file names no subsystems; reactions are grouped by the subsystem or pathway that their identifiers have in BiGG, VMH, KEGG or MetaCyc, so a group may be only a fragment of its pathway.

1. Acetyl-CoA C-acetyltransferase, EC 2.3.1.9
   2 Acetyl-CoA ⇌ Acetoacetyl-CoA + CoA  (cytosol)
   Genes: WP_062189879.1

2. 3-hydroxyacyl-CoA dehydrogenase (acetoacetyl-CoA), EC 1.1.1.35
   Acetoacetyl-CoA + H+ + NADH ⇌ (S)-3-Hydroxybutanoyl-CoA + NAD+  (cytosol)

3. 3-hydroxyacyl-CoA dehydrogenase (acetoacetyl-CoA), EC 1.1.1.35
   (S)-3-Hydroxybutanoyl-CoA + NAD+ → Acetoacetyl-CoA + H+ + NADH  (cytosol)
   Genes: WP_062195464.1

4. Acetyl-CoA carboxylase, EC 6.4.1.2
   Acetyl-CoA + ATP + Bicarbonate → ADP + H+ + Malonyl-CoA + Phosphate  (cytosol)
   Genes: WP_062191733.1 and WP_084001116.1

5. Malonyl-CoA-ACP transacylase, EC 2.3.1.86
   Acyl carrier protein + Malonyl-CoA ⇌ CoA + Malonyl-[acyl-carrier protein]  (cytosol)

6. Fatty acid biosynthesis (n-C12:0)
   Acetoacetyl-ACP + 14 H+ + 4 Malonyl-[acyl-carrier protein] + 10 NADPH → 4 Acyl carrier protein + 4 CO2 + Dodecanoyl-ACP (n-C12:0ACP) + 5 H2O + 10 NADP+  (cytosol)

7. Beta-ketoacyl-ACP synthase (2), EC 2.3.1.180
   Acetyl-CoA + H+ + Malonyl-[acyl-carrier protein] → Acetoacetyl-ACP + CO2 + CoA  (cytosol)

8. 3-cis-2-trans-enoyl-CoA isomerase, EC 5.3.3.8
   Tetradecenoyl-CoA (n-C14:1CoA) ⇌ Trans-Tetradec-2-enoyl-CoA  (cytosol)
   Genes: WP_062195464.1

9. 3-hydroxyacyl-CoA dehydratase (3-hydroxytetradecanoyl-CoA), EC 4.2.1.74
   (S)-3-Hydroxytetradecanoyl-CoA ⇌ H2O + Trans-Tetradec-2-enoyl-CoA  (cytosol)

10. 3-cis-2-trans-enoyl-CoA isomerase, EC 5.3.3.8
   Hexadecenoyl-CoA (n-C16:1CoA) ⇌ Trans-Hexadec-2-enoyl-CoA  (cytosol)
   Genes: WP_062195464.1

11. 3-cis-2-trans-enoyl-CoA isomerase, EC 5.3.3.8
   Octadecenoyl-CoA (n-C18:1CoA) ⇌ Trans-Octadec-2-enoyl-CoA  (cytosol)
   Genes: WP_062195464.1

12. 3-hydroxyacyl-CoA dehydrogenase (3-oxotetradecanoyl-CoA), EC 1.1.1.35
   (S)-3-Hydroxytetradecanoyl-CoA + NAD+ → 3-Oxotetradecanoyl-CoA + H+ + NADH  (cytosol)
   Genes: WP_062195464.1

13. 3-hydroxyacyl-CoA dehydrogenase (3-oxohexanoyl-CoA), EC 1.1.1.35
   3-Oxohexanoyl-CoA + H+ + NADH ⇌ (S)-3-Hydroxyhexanoyl-CoA + NAD+  (cytosol)

14. 3-hydroxyacyl-CoA dehydrogenase (3-oxohexanoyl-CoA), EC 1.1.1.35
   (S)-3-Hydroxyhexanoyl-CoA + NAD+ → 3-Oxohexanoyl-CoA + H+ + NADH  (cytosol)
   Genes: WP_062195464.1

15. 3-hydroxyacyl-CoA dehydrogenase (3-oxododecanoyl-CoA), EC 1.1.1.35
   3-Oxododecanoyl-CoA + H+ + NADH ⇌ (S)-3-Hydroxydodecanoyl-CoA + NAD+  (cytosol)

16. 3-hydroxyacyl-CoA dehydrogenase (3-oxododecanoyl-CoA), EC 1.1.1.35
   (S)-3-Hydroxydodecanoyl-CoA + NAD+ → 3-Oxododecanoyl-CoA + H+ + NADH  (cytosol)
   Genes: WP_062195464.1

17. 3-hydroxyacyl-CoA dehydrogenase (3-oxohexadecanoyl-CoA), EC 1.1.1.35
   3-Oxohexadecanoyl-CoA + H+ + NADH ⇌ (S)-3-Hydroxyhexadecanoyl-CoA + NAD+  (cytosol)

18. 3-hydroxyacyl-CoA dehydrogenase (3-oxohexadecanoyl-CoA), EC 1.1.1.35
   (S)-3-Hydroxyhexadecanoyl-CoA + NAD+ → 3-Oxohexadecanoyl-CoA + H+ + NADH  (cytosol)
   Genes: WP_062195464.1